Organism: Rissa tridactyla. Proteins placed by automatic annotation (unreviewed entries).

Sub-pathway: D-glyceraldehyde 3-phosphate and acetaldehyde from 2-deoxy-alpha-D-ribose 1-phosphate
Step 2 of 2: deoxyribose-phosphate aldolase (EC 4.1.2.4). Genes: Dera (RISTRI_R10652, A0A7L3SPS6)
  2-deoxy-D-ribose 5-phosphate = D-glyceraldehyde 3-phosphate + acetaldehyde [RHEA:12821]

Pathway: 2-deoxy-D-ribose 1-phosphate degradation (carbohydrate degradation) in Rissa tridactyla.
